Pyridoxal phosphate biosynthesis in Bibersteinia trehalosi USDA-ARS-USMARC-192

Genome GCF_000347595.1 (Gammaproteobacteria); 6 of 8 orthologous groups present.

- PdxB, 4-phosphoerythronate dehydrogenase (COG1052; EC 1.1.1.290): WQG_RS08115 (WP_015433042.1, 315 aa)
- dxs, Deoxyxylulose-5-phosphate synthase (COG1154; EC 2.2.1.7): WQG_RS03595 (WP_025328981.1, 622 aa)
- pdxK, Pyridoxal/pyridoxine/pyridoxamine kinase (COG2240; EC 2.7.1.35): WQG_RS10535 (WP_015433525.1, 287 aa)
- pdxH, Pyridoxine/pyridoxamine 5'-phosphate oxidase (COG0259; EC 1.4.3.5): WQG_RS10720 (WP_015433565.1, 210 aa)
- SNZ1, Pyridoxal 5'-phosphate synthase subunit PdxS (COG0214; EC 4.3.3.6): WQG_RS03915 (WP_025328973.1, 290 aa)
- SNZ2, Pyridoxal 5'-phosphate synthase subunit PdxT (glutamine amidotransferase) (COG0311; EC 4.3.3.6): WQG_RS03910 (WP_015432197.1, 188 aa)
Not found in this genome: pdxA (COG1995), pdxJ (COG0854)
